Galactose metabolism in Clostridium taeniosporum 1 k
Subsystem of EMBL GEMs Clostridium taeniosporum 1 k, a genome-scale metabolic model of Clostridium taeniosporum 1 k. It holds 3 reactions and 1 gene.
The model file names no subsystems; reactions are grouped by the subsystem or pathway that their identifiers have in BiGG, VMH, KEGG or MetaCyc, so a group may be only a fragment of its pathway.

1. Galactose 1 phosphate uridylyltransferase (GALT), EC 2.7.7.64
   Alpha-D-Galactose 1-phosphate + H+ + UTP <-> Diphosphate + UDPgalactose  (cytosol)
   Genes: WP_069680491.1

2. Beta-glucuronidase (tryptophanyl) (GLCAASE3)
   H2O + Tryptophanyl-beta-D-glucuronide -> D-Glucuronate + H+ + L-Tryptophan  (cytosol)

3. Glucuronosyltransferase (tryptophanyl) (GLCURT)
   L-Tryptophan + UDP-D-glucuronate <-> UDP + Tryptophanyl-beta-D-glucuronide  (cytosol)